Organism: Oryza brachyantha
Source: MapMan bin assignment (PLAZA 5.0)

TORC complex (3):
LOC102712707 OB0047G10030 LOC102706940

Kinase substrates (5):
LOC102714934 OB04G23740 LOC102699849 OB08G11610 LOC102704223

Protein kinase (2):
LOC102707840, LOC102711061

MapMan bin: Multi-process regulation > TOR (Target Of Rapamycin) signalling
Identifier: 27.10
Parent bin: Multi-process regulation
Child terms with annotated genes: Multi-process regulation > TOR (Target Of Rapamycin) signalling > TORC complex (3); Multi-process regulation > TOR (Target Of Rapamycin) signalling > TOR kinase substrates (5); Multi-process regulation > TOR (Target Of Rapamycin) signalling > protein kinase (YAK1) (2)
